Polyketide sugar unit biosynthesis - Cellulophaga algicola
KEGG pathway cao00523
Organism: Cellulophaga algicola (Prokaryotes > Bacteria > Bacteroidota > Cellulophaga)
The steps and any description are KEGG's general ones. This genome's genes are matched to them by orthology.
Class: Metabolism > Metabolism of terpenoids and polyketides

dTDP-L-Rha biosynthesis, Glc-1P => dTDP-L-Rha (module M00793, complete in this genome):
(1) D-Glucose 1-phosphate => dTDP-glucose. dTTP + D-Glucose 1-phosphate <=> Diphosphate + dTDP-glucose (R02328, EC 2.7.7.24). Catalysed by glucose-1-phosphate thymidylyltransferase: Celal_1583, Celal_1532.
(2) dTDP-glucose => dTDP-4-oxo-6-deoxy-D-glucose. dTDP-glucose <=> dTDP-4-oxo-6-deoxy-D-glucose + H2O (R06513, EC 4.2.1.46). Catalysed by dTDP-glucose 4,6-dehydratase: Celal_1570, Celal_1584.
(3) dTDP-4-oxo-6-deoxy-D-glucose <=> dTDP-4-dehydro-beta-L-rhamnose (R06514, EC 5.1.3.13). Catalysed by dTDP-4-dehydrorhamnose 3,5-epimerase: Celal_1582.
(4) dTDP-4-dehydro-beta-L-rhamnose => dTDP-L-rhamnose. dTDP-L-rhamnose + NADP+ <=> dTDP-4-dehydro-beta-L-rhamnose + NADPH + H+ (R02777, EC 1.1.1.133). Catalysed by dTDP-4-dehydrorhamnose reductase: Celal_1581.

Compounds on the reference map, across all species:
D-Glucose 1-phosphate; dTDP-4-dehydro-beta-L-rhamnose; dTDP-glucose; dTDP-6-deoxy-beta-L-talose; dTDP-L-rhamnose; dTDP-4-amino-4,6-dideoxy-D-glucose; dTDP-D-glucuronate; dTDP-3,4-dioxo-2,6-dideoxy-D-glucose; dTDP-D-fucose; dTDP-4-dimethylamino-4,6-dideoxy-5-C-methyl-D-allose; dTDP-4-oxo-5-C-methyl-L-rhamnose; dTDP-4-amino-4,6-dideoxy-5-C-methyl-D-allose; dTDP-4-oxo-6-deoxy-D-glucose; dTDP-3-oxo-6-deoxy-D-glucose; dTDP-3-oxo-4,6-dideoxy-D-glucose; dTDP-3-amino-3,4,6-trideoxy-D-glucose; dTDP-D-desosamine; dTDP-6-deoxy-D-allose; dTDP-3-methyl-4-oxo-2,6-dideoxy-L-allose; dTDP-L-mycarose; Maltol; dTDP-L-megosamine; dTDP-L-olivose; dTDP-L-oleandrose; dTDP-4-oxo-2,6-dideoxy-D-glucose; dTDP-3-amino-3,6-dideoxy-D-glucose; dTDP-4-oxo-6-deoxy-D-allose; dTDP-4-oxo-2,6-dideoxy-L-mannose; dTDP-4-oxo-2,6-dideoxy-D-allose; dTDP-D-mycaminose; dTDP-3-amino-2,3,6-trideoxy-4-keto-D-glucose; dTDP-5-dimethyl-L-lyxose; dTDP-3-oxo-2,6-dideoxy-D-glucose; dTDP-2,6-dideoxy-D-kanosamine; dTDP-D-angolosamine; dTDP-4-oxo-2,3,6-trideoxy-D-glucose; dTDP-4-amino-2,3,4,6-tetradeoxy-D-glucose; dTDP-D-forosamine; dTDP-3-methyl-4-oxo-2,6-dideoxy-D-glucose; dTDP-3-amino-3,6-dideoxy-alpha-D-galactopyranose; dTDP-3-dimethylamino-3,6-dideoxy-alpha-D-galactopyranose; dTDP-3-dehydro-6-deoxy-alpha-D-galactopyranose; dTDP-3-acetamido-3,6-dideoxy-alpha-D-galactopyranose; dTDP-alpha-D-fucofuranose; dTDP-3-O-methyl-4-oxo-2,6-dideoxy-L-mannose; dTDP-3-N,N-dimethylamino-2,3,6-trideoxy-4-keto-D-glucose; dTDP-3-N,N-dimethylamino-4-oxo-2,3,6-trideoxy-L-allose; dTDP-4-hydroxyamino-4,6-dideoxy-alpha-D-glucose; dTDP-4-deoxy-4-thio-alpha-D-digitoxose; dTDP-3-O-methyl-beta-L-rhamnose; dTDP-4-oxo-alpha-D-xylose; dTDP-4-oxo-2-deoxy-alpha-D-pentos-2-ene; dTDP-4-oxo-2-deoxy-beta-L-xylose; dTDP-4-amino-2,4-dideoxy-beta-L-xylose; dTDP-4-methylamino-2,4-dideoxy-beta-L-xylose; dTDP-4-ethylamino-3-O-methyl-2,4-dideoxy-L-threo-pentopyranose; dTDP-3-methyl-4-oxo-alpha-D-ribopyranose; dTDP-madurosamine

Modules complete in this genome:
dTDP-L-Rha biosynthesis, Glc-1P => dTDP-L-Rha (M00793)

Related pathways:
Novobiocin biosynthesis; Amino sugar and nucleotide sugar metabolism; Streptomycin biosynthesis
